A KEGG organism pathway
Organism: Zea mays (maize) (Eukaryotes > Plants > Monocots > Grass family)
Genes are placed on KEGG's reference pathway by orthology. The organism may not use every step.

## Reactions
1-Methylxanthine => 1-Methyluric acid. 1-Methylxanthine + H2O + Oxygen <=> 1-Methyluric acid + Hydrogen peroxide (R07942, EC 1.17.3.2). Catalysed by xanthine dehydrogenase/oxidase: 100384368.
1,3,7-Trimethyluric acid => 3,6,8-Trimethylallantoin. 1,3,7-Trimethyluric acid + Oxygen + 2 H2O <=> 3,6,8-Trimethylallantoin + CO2 + Hydrogen peroxide (R07981, EC 1.7.3.3). Catalysed by urate oxidase: 100274529.
1,7-Dimethylxanthine => 1,7-Dimethyluric acid. 1,7-Dimethylxanthine + Oxygen + H2O <=> 1,7-Dimethyluric acid + Hydrogen peroxide (R07977, EC 1.17.3.2). Catalysed by xanthine dehydrogenase/oxidase: 100384368.
Theobromine => 3,7-Dimethyluric acid. Theobromine + H2O + Oxygen <=> 3,7-Dimethyluric acid + Hydrogen peroxide (R07978, EC 1.17.3.2). Catalysed by xanthine dehydrogenase/oxidase: 100384368.
7-Methylxanthine => 7-Methyluric acid. 7-Methylxanthine + Oxygen + H2O <=> 7-Methyluric acid + Hydrogen peroxide (R07979, EC 1.17.3.2). Catalysed by xanthine dehydrogenase/oxidase: 100384368.

Name of this pathway: Caffeine metabolism - Zea mays (maize)
KEGG pathway zma00232
Class: Metabolism > Biosynthesis of other secondary metabolites
